Phytohormone action > brassinosteroid > perception and signal transduction > transcription factor (BES/BZR)
Cucumis sativus, MapMan bin assignment (MapMan store resource 536)

Identifier: 11.3.2.4
Parent bin: Phytohormone action > brassinosteroid > perception and signal transduction

Genes assigned to this bin (4):
csav3_1g033010, csav3_2g028510, csav3_4g008150, csav3_6g045980
